Organism: Lachnellula occidentalis. Proteins placed by automatic annotation (unreviewed entries).

Sub-pathway: XMP from IMP
Step 1 of 1: IMP dehydrogenase (EC 1.1.1.205). Genes: LOCC1_G005588 (A0A8H8UF42)
  IMP + NAD(+) + H2O = XMP + NADH + H(+) [RHEA:11708]

Pathway: XMP biosynthesis via de novo pathway (purine metabolism) in Lachnellula occidentalis.
